Organism: Mus musculus (translated from human by orthology)
Modification: phosphorylation
Evidence: text mining, prediction, high-throughput screens or automatic expansion of pathway diagrams; not curated as such by hand; the effect may be indirect

Proteins and sites reported downstream:
- Cdk1: Thr161 [REACH; PMID 30280101]

Upstream protein: Rgcc
Protein name: Regulator of cell cycle RGCC